A KEGG organism pathway
Organism: Kushneria marisflavi (Prokaryotes > Bacteria > other Gammaproteobacteria > Kushneria)
Derived from the reference map by orthology, which does not show that the pathway is active here.

Reaction sequence 1 (genes listed for only part of it)
(1) D-Glyceraldehyde 3-phosphate + Pyruvate <=> 1-Deoxy-D-xylulose 5-phosphate. Pyruvate + D-Glyceraldehyde 3-phosphate <=> 1-Deoxy-D-xylulose 5-phosphate + CO2 (R05636, EC 2.2.1.7). Catalysed by 1-deoxy-D-xylulose-5-phosphate synthase: B9H00_07825.
(2) 1-Deoxy-D-xylulose 5-phosphate => 2-C-Methyl-D-erythritol 4-phosphate. 2-C-Methyl-D-erythritol 4-phosphate + NADP+ <=> 1-Deoxy-D-xylulose 5-phosphate + NADPH + H+ (R05688, EC 1.1.1.267). Catalysed by 1-deoxy-D-xylulose-5-phosphate reductoisomerase: B9H00_12475.
(3) 2-C-Methyl-D-erythritol 4-phosphate => 4-(Cytidine 5'-diphospho)-2-C-methyl-D-erythritol. 2-C-Methyl-D-erythritol 4-phosphate + CTP <=> 4-(Cytidine 5'-diphospho)-2-C-methyl-D-erythritol + Diphosphate (R05633, EC 2.7.7.60). Catalysed by 2-C-methyl-D-erythritol 4-phosphate cytidylyltransferase: B9H00_13385.
(4) 4-(Cytidine 5'-diphospho)-2-C-methyl-D-erythritol => 2-Phospho-4-(cytidine 5'-diphospho)-2-C-methyl-D-erythritol. 4-(Cytidine 5'-diphospho)-2-C-methyl-D-erythritol + ATP <=> 2-Phospho-4-(cytidine 5'-diphospho)-2-C-methyl-D-erythritol + ADP (R05634, EC 2.7.1.148). Catalysed by 4-diphosphocytidyl-2-C-methyl-D-erythritol kinase: B9H00_15080.
(5) 2-Phospho-4-(cytidine 5'-diphospho)-2-C-methyl-D-erythritol => 2-C-Methyl-D-erythritol 2,4-cyclodiphosphate. 2-Phospho-4-(cytidine 5'-diphospho)-2-C-methyl-D-erythritol <=> 2-C-Methyl-D-erythritol 2,4-cyclodiphosphate + CMP (R05637, EC 4.6.1.12). Catalysed by 2-C-methyl-D-erythritol 2,4-cyclodiphosphate synthase: B9H00_13390.
(6) 2-C-Methyl-D-erythritol 2,4-cyclodiphosphate => 1-Hydroxy-2-methyl-2-butenyl 4-diphosphate. 2-C-Methyl-D-erythritol 2,4-cyclodiphosphate + 2 Reduced ferredoxin <=> 1-Hydroxy-2-methyl-2-butenyl 4-diphosphate + H2O + 2 Oxidized ferredoxin (R08689, EC 1.17.7.1). Catalysed by (E)-4-hydroxy-3-methylbut-2-enyl-diphosphate synthase: B9H00_04860. Alternatively: 1-Hydroxy-2-methyl-2-butenyl 4-diphosphate + H2O + Oxidized flavodoxin <=> 2-C-Methyl-D-erythritol 2,4-cyclodiphosphate + Reduced flavodoxin (R10859, EC 1.17.7.3). Catalysed by (E)-4-hydroxy-3-methylbut-2-enyl-diphosphate synthase: B9H00_04860.
(7) 1-Hydroxy-2-methyl-2-butenyl 4-diphosphate => Isopentenyl diphosphate. 1-Hydroxy-2-methyl-2-butenyl 4-diphosphate + 2 Reduced ferredoxin + 2 H+ <=> Isopentenyl diphosphate + 2 Oxidized ferredoxin + H2O (R05884, EC 1.17.7.4). Catalysed by 4-hydroxy-3-methylbut-2-en-1-yl diphosphate reductase: B9H00_05260.
(8) Isopentenyl diphosphate <=> Dimethylallyl diphosphate. Reaction R01123. No gene is listed for this step.

Reaction sequence 2
(1) Dimethylallyl diphosphate + Isopentenyl diphosphate => Geranyl diphosphate. Dimethylallyl diphosphate + Isopentenyl diphosphate <=> Diphosphate + Geranyl diphosphate (R01658, EC 2.5.1.1). Catalysed by geranylgeranyl diphosphate synthase, type II: B9H00_07830.
(2) Geranyl diphosphate + Isopentenyl diphosphate => trans,trans-Farnesyl diphosphate. Geranyl diphosphate + Isopentenyl diphosphate <=> Diphosphate + trans,trans-Farnesyl diphosphate (R02003, EC 2.5.1.10). Catalysed by geranylgeranyl diphosphate synthase, type II: B9H00_07830.
(3) trans,trans-Farnesyl diphosphate + Isopentenyl diphosphate => Geranylgeranyl diphosphate. trans,trans-Farnesyl diphosphate + Isopentenyl diphosphate <=> Diphosphate + Geranylgeranyl diphosphate (R02061, EC 2.5.1.29). Catalysed by geranylgeranyl diphosphate synthase, type II: B9H00_07830.

Further reactions
- Acetyl-CoA <=> Acetoacetyl-CoA. 2 Acetyl-CoA <=> CoA + Acetoacetyl-CoA (R00238, EC 2.3.1.9). Catalysed by acetyl-CoA C-acetyltransferase: B9H00_10665.
- trans-Anhydromevalonate 5-phosphate => Isopentenyl phosphate. trans-Anhydromevalonate 5-phosphate <=> Isopentenyl phosphate + CO2 (R12895, EC 4.1.1.126). Catalysed by flavin prenyltransferase: B9H00_09880.
- 1-Hydroxy-2-methyl-2-butenyl 4-diphosphate => Dimethylallyl diphosphate. Dimethylallyl diphosphate + 2 Oxidized ferredoxin + H2O <=> 1-Hydroxy-2-methyl-2-butenyl 4-diphosphate + 2 Reduced ferredoxin + 2 H+ (R08210, EC 1.17.7.4). Catalysed by 4-hydroxy-3-methylbut-2-en-1-yl diphosphate reductase: B9H00_05260.
- trans,trans-Farnesyl diphosphate => di-trans,poly-cis-Undecaprenyl diphosphate. trans,trans-Farnesyl diphosphate + 8 Isopentenyl diphosphate <=> di-trans,poly-cis-Undecaprenyl diphosphate + 8 Diphosphate (R06447, EC 2.5.1.31). Catalysed by undecaprenyl diphosphate synthase: B9H00_12465.
- trans,trans-Farnesyl diphosphate => all-trans-Octaprenyl diphosphate. trans,trans-Farnesyl diphosphate + 5 Isopentenyl diphosphate <=> all-trans-Octaprenyl diphosphate + 5 Diphosphate (R09248, EC 2.5.1.90). Catalysed by octaprenyl-diphosphate synthase: B9H00_05315.

This pathway is Terpenoid backbone biosynthesis - Kushneria marisflavi.
KEGG pathway kma00900
Class: Metabolism > Metabolism of terpenoids and polyketides
